A KEGG organism pathway
Organism: Vigna radiata (mung bean) (Eukaryotes > Plants > Eudicots > Pea family)
Derived from the reference map by orthology, which does not show that the pathway is active here.

Reactions:
- L-Aspartate => 4-Phospho-L-aspartate. ATP + L-Aspartate <=> ADP + 4-Phospho-L-aspartate (R00480, EC 2.7.2.4). Catalysed by aspartate kinase: 106773079; bifunctional aspartokinase / homoserine dehydrogenase 1: 106754610, 106778250.
- Sulfate => Adenylyl sulfate. ATP + Sulfate <=> Diphosphate + Adenylyl sulfate (R00529, EC 2.7.7.4). Catalysed by 3'-phosphoadenosine 5'-phosphosulfate synthase: 106772622, 106778734.
- Pyruvate + L-Aspartate 4-semialdehyde => (2S,4S)-4-Hydroxy-2,3,4,5-tetrahydrodipicolinate. L-Aspartate 4-semialdehyde + Pyruvate <=> (2S,4S)-4-Hydroxy-2,3,4,5-tetrahydrodipicolinate + H2O (R10147, EC 4.3.3.7). Catalysed by 4-hydroxy-tetrahydrodipicolinate synthase: 106753014, 106767755.
- (2S,4S)-4-Hydroxy-2,3,4,5-tetrahydrodipicolinate => 2,3,4,5-Tetrahydrodipicolinate. 2,3,4,5-Tetrahydrodipicolinate + NAD+ + H2O <=> (2S,4S)-4-Hydroxy-2,3,4,5-tetrahydrodipicolinate + NADH + H+ (R04198, EC 1.17.1.8). Catalysed by 4-hydroxy-tetrahydrodipicolinate reductase: 106758627.
- (2S,4S)-4-Hydroxy-2,3,4,5-tetrahydrodipicolinate => 2,3,4,5-Tetrahydrodipicolinate. 2,3,4,5-Tetrahydrodipicolinate + NADP+ + H2O <=> (2S,4S)-4-Hydroxy-2,3,4,5-tetrahydrodipicolinate + NADPH + H+ (R04199, EC 1.17.1.8). Catalysed by 4-hydroxy-tetrahydrodipicolinate reductase: 106758627.

Other genes on the map:
- 106763748: uncharacterized protein LOC106763748 [K00133; EC 1.2.1.11]

Name of this pathway: Monobactam biosynthesis - Vigna radiata (mung bean)
KEGG pathway vra00261
Class: Metabolism > Biosynthesis of other secondary metabolites
